A KEGG organism pathway
Organism: Corynebacterium comes (Prokaryotes > Bacteria > Actinomycetota > Corynebacterium)
Derived from the reference map by orthology, which does not show that the pathway is active here.

## Reaction sequence 1
1) Acetyl-[acyl-carrier protein] + Malonyl-[acyl-carrier protein] => Acetoacetyl-[acp]. Acetyl-[acyl-carrier protein] + Malonyl-[acyl-carrier protein] <=> Acetoacetyl-[acp] + CO2 + Acyl-carrier protein (R04355, EC 2.3.1.-). Catalysed by fatty acid synthase, bacteria type: eryA (CETAM_01810), kasB (CETAM_10810).
2) Acetoacetyl-[acp] <=> (3R)-3-Hydroxybutanoyl-[acyl-carrier protein]. (3R)-3-Hydroxybutanoyl-[acyl-carrier protein] + NADP+ <=> Acetoacetyl-[acp] + NADPH + H+ (R04533, EC 1.1.1.100, 2.3.1.-). Catalysed by 3-oxoacyl-[acyl-carrier protein] reductase: tsaC1 (CETAM_04370), fabG2 (CETAM_09590), ped (CETAM_10680); fatty acid synthase, bacteria type: eryA, kasB.
3) (3R)-3-Hydroxybutanoyl-[acyl-carrier protein] <=> But-2-enoyl-[acyl-carrier protein]. (3R)-3-Hydroxybutanoyl-[acyl-carrier protein] <=> But-2-enoyl-[acyl-carrier protein] + H2O (R04428, EC 2.3.1.-). Catalysed by fatty acid synthase, bacteria type: eryA, kasB.
4) But-2-enoyl-[acyl-carrier protein] <=> Butyryl-[acp]. Butyryl-[acp] + NAD+ <=> But-2-enoyl-[acyl-carrier protein] + NADH + H+ (R04429, EC 2.3.1.-). Catalysed by fatty acid synthase, bacteria type: eryA, kasB.
5) Butyryl-[acp] + Malonyl-[acyl-carrier protein] => 3-Oxohexanoyl-[acp]. Butyryl-[acp] + Malonyl-[acyl-carrier protein] <=> 3-Oxohexanoyl-[acp] + CO2 + Acyl-carrier protein (R04952, EC 2.3.1.-). Catalysed by fatty acid synthase, bacteria type: eryA, kasB.
6) 3-Oxohexanoyl-[acp] <=> (3R)-3-Hydroxyhexanoyl-[acyl-carrier protein]. (3R)-3-Hydroxyhexanoyl-[acyl-carrier protein] + NADP+ <=> 3-Oxohexanoyl-[acp] + NADPH + H+ (R04953, EC 1.1.1.100, 2.3.1.-). Catalysed by 3-oxoacyl-[acyl-carrier protein] reductase: tsaC1, fabG2, ped; fatty acid synthase, bacteria type: eryA, kasB.
7) (3R)-3-Hydroxyhexanoyl-[acyl-carrier protein] <=> trans-Hex-2-enoyl-[acp]. (3R)-3-Hydroxyhexanoyl-[acyl-carrier protein] <=> trans-Hex-2-enoyl-[acp] + H2O (R04954, EC 2.3.1.-). Catalysed by fatty acid synthase, bacteria type: eryA, kasB.
8) trans-Hex-2-enoyl-[acp] <=> Hexanoyl-[acp]. Hexanoyl-[acp] + NAD+ <=> trans-Hex-2-enoyl-[acp] + NADH + H+ (R04955, EC 2.3.1.-). Catalysed by fatty acid synthase, bacteria type: eryA, kasB.
9) Hexanoyl-[acp] + Malonyl-[acyl-carrier protein] => 3-Oxooctanoyl-[acp]. Hexanoyl-[acp] + Malonyl-[acyl-carrier protein] <=> 3-Oxooctanoyl-[acp] + CO2 + Acyl-carrier protein (R04957, EC 2.3.1.-). Catalysed by fatty acid synthase, bacteria type: eryA, kasB.
10) 3-Oxooctanoyl-[acp] <=> (3R)-3-Hydroxyoctanoyl-[acyl-carrier protein]. (3R)-3-Hydroxyoctanoyl-[acyl-carrier protein] + NADP+ <=> 3-Oxooctanoyl-[acp] + NADPH + H+ (R04536, EC 1.1.1.100, 2.3.1.-). Catalysed by 3-oxoacyl-[acyl-carrier protein] reductase: tsaC1, fabG2, ped; fatty acid synthase, bacteria type: eryA, kasB.
11) (3R)-3-Hydroxyoctanoyl-[acyl-carrier protein] <=> trans-Oct-2-enoyl-[acp]. (3R)-3-Hydroxyoctanoyl-[acyl-carrier protein] <=> trans-Oct-2-enoyl-[acp] + H2O (R04537, EC 2.3.1.-). Catalysed by fatty acid synthase, bacteria type: eryA, kasB.
12) trans-Oct-2-enoyl-[acp] <=> Octanoyl-[acp]. Octanoyl-[acp] + NAD+ <=> trans-Oct-2-enoyl-[acp] + NADH + H+ (R04958, EC 2.3.1.-). Catalysed by fatty acid synthase, bacteria type: eryA, kasB.
13) Octanoyl-[acp] + Malonyl-[acyl-carrier protein] => 3-Oxodecanoyl-[acp]. Octanoyl-[acp] + Malonyl-[acyl-carrier protein] <=> 3-Oxodecanoyl-[acp] + CO2 + Acyl-carrier protein (R04960, EC 2.3.1.-). Catalysed by fatty acid synthase, bacteria type: eryA, kasB.
14) 3-Oxodecanoyl-[acp] <=> (3R)-3-Hydroxydecanoyl-[acyl-carrier protein]. (3R)-3-Hydroxydecanoyl-[acyl-carrier protein] + NADP+ <=> 3-Oxodecanoyl-[acp] + NADPH (R04534, EC 1.1.1.100, 2.3.1.-). Catalysed by 3-oxoacyl-[acyl-carrier protein] reductase: tsaC1, fabG2, ped; fatty acid synthase, bacteria type: eryA, kasB.
15) (3R)-3-Hydroxydecanoyl-[acyl-carrier protein] <=> trans-Dec-2-enoyl-[acp]. (3R)-3-Hydroxydecanoyl-[acyl-carrier protein] <=> trans-Dec-2-enoyl-[acp] + H2O (R04535, EC 2.3.1.-). Catalysed by fatty acid synthase, bacteria type: eryA, kasB.
16) trans-Dec-2-enoyl-[acp] <=> Decanoyl-[acp]. Decanoyl-[acp] + NAD+ <=> trans-Dec-2-enoyl-[acp] + NADH + H+ (R04961, EC 2.3.1.-). Catalysed by fatty acid synthase, bacteria type: eryA, kasB.
17) Decanoyl-[acp] + Malonyl-[acyl-carrier protein] => 3-Oxododecanoyl-[acp]. Decanoyl-[acp] + Malonyl-[acyl-carrier protein] <=> 3-Oxododecanoyl-[acp] + CO2 + Acyl-carrier protein (R04963, EC 2.3.1.-). Catalysed by fatty acid synthase, bacteria type: eryA, kasB.
18) 3-Oxododecanoyl-[acp] <=> (3R)-3-Hydroxydodecanoyl-[acyl-carrier protein]. (3R)-3-Hydroxydodecanoyl-[acyl-carrier protein] + NADP+ <=> 3-Oxododecanoyl-[acp] + NADPH + H+ (R04964, EC 1.1.1.100, 2.3.1.-). Catalysed by 3-oxoacyl-[acyl-carrier protein] reductase: tsaC1, fabG2, ped; fatty acid synthase, bacteria type: eryA, kasB.
19) (3R)-3-Hydroxydodecanoyl-[acyl-carrier protein] <=> trans-Dodec-2-enoyl-[acp]. (3R)-3-Hydroxydodecanoyl-[acyl-carrier protein] <=> trans-Dodec-2-enoyl-[acp] + H2O (R04965, EC 2.3.1.-). Catalysed by fatty acid synthase, bacteria type: eryA, kasB.
20) trans-Dodec-2-enoyl-[acp] <=> Dodecanoyl-[acyl-carrier protein]. Dodecanoyl-[acyl-carrier protein] + NAD+ <=> trans-Dodec-2-enoyl-[acp] + NADH + H+ (R04724, EC 2.3.1.-). Catalysed by fatty acid synthase, bacteria type: eryA, kasB.
21) Dodecanoyl-[acyl-carrier protein] + Malonyl-[acyl-carrier protein] => 3-Oxotetradecanoyl-[acp]. Dodecanoyl-[acyl-carrier protein] + Malonyl-[acyl-carrier protein] <=> 3-Oxotetradecanoyl-[acp] + CO2 + Acyl-carrier protein (R04726, EC 2.3.1.-). Catalysed by fatty acid synthase, bacteria type: eryA, kasB.
22) 3-Oxotetradecanoyl-[acp] <=> (3R)-3-Hydroxytetradecanoyl-[acyl-carrier protein]. (3R)-3-Hydroxytetradecanoyl-[acyl-carrier protein] + NADP+ <=> 3-Oxotetradecanoyl-[acp] + NADPH + H+ (R04566, EC 1.1.1.100, 2.3.1.-). Catalysed by 3-oxoacyl-[acyl-carrier protein] reductase: tsaC1, fabG2, ped; fatty acid synthase, bacteria type: eryA, kasB.
23) (3R)-3-Hydroxytetradecanoyl-[acyl-carrier protein] <=> trans-Tetradec-2-enoyl-[acp]. (3R)-3-Hydroxytetradecanoyl-[acyl-carrier protein] <=> trans-Tetradec-2-enoyl-[acp] + H2O (R04568, EC 2.3.1.-). Catalysed by fatty acid synthase, bacteria type: eryA, kasB.
24) trans-Tetradec-2-enoyl-[acp] <=> Tetradecanoyl-[acp]. Tetradecanoyl-[acp] + NAD+ <=> trans-Tetradec-2-enoyl-[acp] + NADH + H+ (R04966, EC 2.3.1.-). Catalysed by fatty acid synthase, bacteria type: eryA, kasB.
25) Tetradecanoyl-[acp] + Malonyl-[acyl-carrier protein] => 3-Oxohexadecanoyl-[acp]. Tetradecanoyl-[acp] + Malonyl-[acyl-carrier protein] <=> 3-Oxohexadecanoyl-[acp] + CO2 + Acyl-carrier protein (R04968, EC 2.3.1.-). Catalysed by fatty acid synthase, bacteria type: eryA, kasB.
26) 3-Oxohexadecanoyl-[acp] <=> (3R)-3-Hydroxypalmitoyl-[acyl-carrier protein]. (3R)-3-Hydroxypalmitoyl-[acyl-carrier protein] + NADP+ <=> 3-Oxohexadecanoyl-[acp] + NADPH + H+ (R04543, EC 1.1.1.100, 2.3.1.-). Catalysed by 3-oxoacyl-[acyl-carrier protein] reductase: tsaC1, fabG2, ped; fatty acid synthase, bacteria type: eryA, kasB.
27) (3R)-3-Hydroxypalmitoyl-[acyl-carrier protein] <=> trans-Hexadec-2-enoyl-[acp]. (3R)-3-Hydroxypalmitoyl-[acyl-carrier protein] <=> trans-Hexadec-2-enoyl-[acp] + H2O (R04544, EC 2.3.1.-). Catalysed by fatty acid synthase, bacteria type: eryA, kasB.
28) trans-Hexadec-2-enoyl-[acp] <=> Hexadecanoyl-[acp]. Hexadecanoyl-[acp] + NAD+ <=> trans-Hexadec-2-enoyl-[acp] + NADH + H+ (R04969, EC 2.3.1.-). Catalysed by fatty acid synthase, bacteria type: eryA, kasB.

## Reaction sequence 2
1) Acetyl-CoA <=> Malonyl-CoA. ATP + Acetyl-CoA + HCO3- <=> ADP + Orthophosphate + Malonyl-CoA (R00742, EC 6.4.1.2). Catalysed by acetyl-CoA/propionyl-CoA/long-chain acyl-CoA carboxylase, biotin carboxylase, biotin carboxyl carrier protein: accC (CETAM_02995).
2) Malonyl-CoA => Malonyl-[acyl-carrier protein]. Malonyl-CoA + Acyl-carrier protein <=> CoA + Malonyl-[acyl-carrier protein] (R01626, EC 2.3.1.-). Catalysed by fatty acid synthase, bacteria type: eryA, kasB.
3) From the substrate of step 1: Acetyl-CoA => Acetyl-[acyl-carrier protein]. Acetyl-CoA + Acyl-carrier protein <=> CoA + Acetyl-[acyl-carrier protein] (R01624, EC 2.3.1.-). Catalysed by fatty acid synthase, bacteria type: eryA, kasB.
4) Acetyl-[acyl-carrier protein] + Malonyl-[acyl-carrier protein] => Acetoacetyl-[acp]. Reaction R04355 (eryA, kasB), as in step 1 of reaction sequence 1.

## Further reactions
Hexadecanoic acid => Palmitoyl-CoA. ATP + Hexadecanoic acid + CoA <=> AMP + Palmitoyl-CoA + Diphosphate (R01280, EC 6.2.1.3). Catalysed by long-chain-fatty-acid---CoA ligase: fadD (CETAM_01830), CETAM_09770.
3-Oxoacyl-[acyl-carrier protein] <=> (3R)-3-Hydroxyacyl-[acyl-carrier protein]. (3R)-3-Hydroxyacyl-[acyl-carrier protein] + NADP+ <=> 3-Oxoacyl-[acyl-carrier protein] + NADPH + H+ (R02767, EC 1.1.1.100). Catalysed by 3-oxoacyl-[acyl-carrier protein] reductase: tsaC1, fabG2, ped.
Hexadecanoyl-[acp] + Malonyl-[acyl-carrier protein] => 3-Oxostearoyl-[acp]. Hexadecanoyl-[acp] + Malonyl-[acyl-carrier protein] <=> 3-Oxostearoyl-[acp] + Acyl-carrier protein + CO2 (R07762, EC 2.3.1.-). Catalysed by fatty acid synthase, bacteria type: eryA, kasB.
3-Oxostearoyl-[acp] <=> (3R)-3-Hydroxyoctadecanoyl-[acyl-carrier protein]. 3-Oxostearoyl-[acp] + NADPH + H+ <=> (3R)-3-Hydroxyoctadecanoyl-[acyl-carrier protein] + NADP+ (R07763, EC 1.1.1.100, 2.3.1.-). Catalysed by 3-oxoacyl-[acyl-carrier protein] reductase: tsaC1, fabG2, ped; fatty acid synthase, bacteria type: eryA, kasB.
(3R)-3-Hydroxyoctadecanoyl-[acyl-carrier protein] <=> (2E)-Octadecenoyl-[acp]. (3R)-3-Hydroxyoctadecanoyl-[acyl-carrier protein] <=> (2E)-Octadecenoyl-[acp] + H2O (R07764, EC 2.3.1.-). Catalysed by fatty acid synthase, bacteria type: eryA, kasB.
(2E)-Octadecenoyl-[acp] <=> Octadecanoyl-[acyl-carrier protein]. (2E)-Octadecenoyl-[acp] + NADH + H+ <=> Octadecanoyl-[acyl-carrier protein] + NAD+ (R07765, EC 2.3.1.-). Catalysed by fatty acid synthase, bacteria type: eryA, kasB.
Hexadecanoyl-[acp] => Palmitoyl-CoA. Hexadecanoyl-[acp] + CoA <=> Palmitoyl-CoA + Acyl-carrier protein (R10700, EC 2.3.1.-). Catalysed by fatty acid synthase, bacteria type: eryA, kasB.
Long-chain fatty acid => Long-chain acyl-CoA. ATP + Long-chain fatty acid + CoA <=> AMP + Diphosphate + Long-chain acyl-CoA (R00390, EC 6.2.1.3). Catalysed by long-chain-fatty-acid---CoA ligase: fadD, CETAM_09770.
Malonyl-CoA + Acetyl-CoA => Long-chain acyl-CoA. Acetyl-CoA + n Malonyl-CoA + n NADPH + n NADH + 2n H+ <=> Long-chain acyl-CoA + n CoA + n CO2 + n NADP+ + n NAD+ + n H2O (R12328, EC 2.3.1.-). Catalysed by fatty acid synthase, bacteria type: eryA, kasB.

## Other genes on the map
acpM (CETAM_09320): Meromycolate extension acyl carrier protein [K02078]

The pathway described above: Fatty acid biosynthesis - Corynebacterium comes
KEGG pathway ccoe00061
Class: Metabolism > Lipid metabolism

## Modules complete in this genome
beta-Oxidation, acyl-CoA synthesis (M00086)
Fatty acid biosynthesis, elongation (M00083)
